Quorum sensing - Paenibacillus naphthalenovorans
KEGG pathway pnp02024
Organism: Paenibacillus naphthalenovorans (Prokaryotes > Bacteria > Bacilli > Paenibacillus)
The steps and any description are KEGG's general ones. This genome's genes are matched to them by orthology.
Class: Cellular Processes > Cellular community - prokaryotes

## Interactions and regulation (reference wiring, genes placed by orthology)
  Key: -> activation, -| inhibition, => induced expression, =| repressed expression, --- binding, -+- dissociation, ..> indirect effect, -/- lost interaction, ... state change.
  IJ22_44680 [spo0F] -> IJ22_24050 [spo0A] (phosphorylation)
  IJ22_28600 [spo0B] -> IJ22_24050 [spo0A] (phosphorylation)

## Genes
  IJ22_21370: RNA chaperone Hfq [K03666]
  IJ22_22930: anthranilate synthase [K01657; EC 4.1.3.27]
  IJ22_00370: spermidine/putrescine ABC transporter substrate-binding protein [K02055]
  IJ22_05840: ABC transporter substrate-binding protein [K02055]
  IJ22_35700: ABC transporter substrate-binding protein [K02055]
  IJ22_00400: spermidine/putrescine ABC transporter ATP-binding protein [K02053]
  IJ22_05870: spermidine/putrescine ABC transporter ATP-binding protein [K02053]
  IJ22_29620: polyamine ABC transporter permease [K02053]
  IJ22_35730: spermidine/putrescine ABC transporter ATP-binding protein [K02053]
  IJ22_00390: spermidine/putrescine ABC transporter permease [K02054]
  IJ22_05860: spermidine/putrescine ABC transporter permease [K02054]
  IJ22_35720: spermidine/putrescine ABC transporter permease [K02054]
  IJ22_00410: spermidine/putrescine ABC transporter ATP-binding protein [K02052]
  IJ22_05850: ABC transporter [K02052]
  IJ22_35710: spermidine/putrescine ABC transporter ATP-binding protein [K02052]
  IJ22_00750: periplasmic binding protein [K01999]
  IJ22_07770: periplasmic binding protein [K01999]
  IJ22_14540: periplasmic binding protein [K01999]
  IJ22_21850: Leu/Ile/Val/Thr/Ala-binding protein [K01999]
  IJ22_22250: periplasmic binding protein [K01999]
  IJ22_25760: receptor family ligand binding region [K01999]
  IJ22_26060: periplasmic binding protein [K01999]
  IJ22_27150: periplasmic binding protein [K01999]
  IJ22_33320: periplasmic binding protein [K01999]
  IJ22_40050: receptor family ligand binding region [K01999]
  IJ22_49310: periplasmic binding protein [K01999]
  IJ22_51780: periplasmic binding protein [K01999]
  IJ22_00760: ABC transporter permease [K01997]
  IJ22_14550: inner-membrane translocator [K01997]
  IJ22_21840: high-affinity branched-chain amino acid transport system permease protein LivH [K01997]
  IJ22_22240: high-affinity branched-chain amino acid transport system permease protein LivH [K01997]
  IJ22_25750: inner-membrane translocator [K01997]
  IJ22_26110: high-affinity branched-chain amino acid transport system permease protein LivH [K01997]
  IJ22_27140: inner-membrane translocator [K01997]
  IJ22_33310: ABC transporter permease [K01997]
  IJ22_40040: inner-membrane translocator [K01997]
  IJ22_49300: high-affinity branched-chain amino acid transport system permease protein LivH [K01997]
  IJ22_51790: high-affinity branched-chain amino acid transport system permease protein LivH [K01997]
  IJ22_00770: branched-chain amino acid transport system permease [K01998]
  IJ22_07800: leucine/isoleucine/valine transporter permease [K01998]
  IJ22_14560: ABC transporter [K01998]
  IJ22_21830: ABC transporter [K01998]
  IJ22_22230: branched-chain amino acid transport system permease [K01998]
  IJ22_25740: ABC transporter [K01995]
  IJ22_26100: ABC transporter [K01998]
  IJ22_27130: ABC transporter [K01995]
  IJ22_33300: urea ABC transporter permease [K01998]
  IJ22_40030: ABC transporter [K01998]
  IJ22_49290: leucine/isoleucine/valine transporter permease [K01998]
  IJ22_51800: ABC transporter [K01998]
  IJ22_00780: urea ABC transporter ATP-binding protein [K01995]
  IJ22_07810: urea ABC transporter ATP-binding protein [K01995]
  IJ22_14570: ABC transporter [K01995]
  IJ22_21820: ABC transporter [K01995]
  IJ22_22220: ABC transporter [K01995]
  IJ22_26090: leucine/isoleucine/valine transporter ATP-binding protein [K01995]
  IJ22_33290: ABC transporter [K01995]
  IJ22_40020: ABC transporter [K01995]
  IJ22_49280: ABC transporter [K01995]
  IJ22_51810: ABC transporter [K01995]
  IJ22_00790: urea ABC transporter ATP-binding protein [K01996]
  IJ22_07820: amino acid ABC transporter ATPase [K01996]
  IJ22_14580: amino acid ABC transporter ATPase [K01996]
  IJ22_21810: amino acid ABC transporter ATPase [K01996]
  IJ22_22210: amino acid ABC transporter ATPase [K01996]
  IJ22_25730: amino acid ABC transporter ATPase [K01996]
  IJ22_26070: amino acid ABC transporter ATPase [K01996]
  IJ22_27120: amino acid ABC transporter ATPase [K01996]
  IJ22_33280: amino acid ABC transporter ATPase [K01996]
  IJ22_40010: amino acid ABC transporter ATPase [K01996]
  IJ22_49270: amino acid ABC transporter ATPase [K01996]
  IJ22_51820: amino acid ABC transporter ATPase [K01996]
  IJ22_49610: MBL fold metallo-hydrolase [K13075; EC 3.1.1.81]
  IJ22_27590: long-chain fatty acid--CoA ligase [K01897; EC 6.2.1.3]
  IJ22_26310: cyclic nucleotide-binding domain-containing protein [K10914]
  IJ22_36820: Crp/Fnr family transcriptional regulator [K10914]
  IJ22_37010: cyclic nucleotide-binding domain-containing protein [K10914]
  IJ22_39180: Crp/Fnr family transcriptional regulator [K10914]
  IJ22_23690: 5-amino-6-(5-phosphoribosylamino)uracil reductase [K11752; EC 3.5.4.26, 1.1.1.193]
  IJ22_48760: putative inner membrane exporter YdcZ [K09936]
  IJ22_05650: accessory gene regulator
  IJ22_07180: glutathione ABC transporter substrate-binding protein [K02035]
  IJ22_07440: ABC transporter substrate-binding protein [K02035]
  IJ22_13670: nickel ABC transporter substrate-binding protein [K02035]
  IJ22_36960: ABC transporter substrate-binding protein [K02035]
  IJ22_47120: ABC transporter substrate-binding protein [K02035]
  IJ22_07190: glutathione ABC transporter permease [K02033]
  IJ22_07450: peptide ABC transporter permease [K02033]
  IJ22_13680: ABC transporter permease [K02033]
  IJ22_36950: peptide ABC transporter permease [K02033]
  IJ22_47130: binding-protein-dependent transport system inner membrane protein [K02033]
  IJ22_07200: glutathione ABC transporter permease [K02034]
  IJ22_07460: peptide ABC transporter permease [K02034]
  IJ22_13690: peptide ABC transporter permease [K02034]
  IJ22_36940: D-ala-D-ala transporter protein [K02034]
  IJ22_47140: peptide ABC transporter ATP-binding protein [K02031]
  IJ22_07470: peptide ABC transporter ATP-binding protein [K02031]
  IJ22_13700: peptide ABC transporter ATP-binding protein [K02031]
  IJ22_36930: peptide ABC transporter ATPase [K02031]
  IJ22_07220: peptide ABC transporter ATPase [K02032]
  IJ22_15180: peptide ABC transporter ATPase [K02032]
  IJ22_47150: peptide ABC transporter ATP-binding protein [K02032]
  IJ22_42900: membrane protein [K03217]
  IJ22_45690: subunit SecE of preprotein translocase [K03073]
  IJ22_40610: subunit SecG of preprotein translocase [K03075]
  IJ22_46030: subunit SecY of preprotein translocase [K03076]
  IJ22_28330: subunit YajC of preprotein translocase [K03210]
  IJ22_41680: subunit SecA of preprotein translocase [K03070; EC 7.4.2.8]
  IJ22_12210: signal recognition particle-docking protein FtsY [K03110]
  IJ22_12230: signal recognition particle protein [K03106; EC 3.6.5.4]
  IJ22_41940: chemotaxis protein CheY [K07692]
  IJ22_44680: chemotaxis protein CheY [K02490]
  IJ22_28600: SpoOB-type signal transduction histidine kinase [K06375; EC 2.7.-.-]
  IJ22_24050: chemotaxis protein CheY [K07699]
